Protein lipoylation via endogenous pathway in Haloferax mediterranei ATCC 33500

Class: Protein modification. Proteins placed by automatic annotation (unreviewed entries).

Sub-pathway: protein N(6)-(lipoyl)lysine from octanoyl-[acyl-carrier-protein]
Step 2 of 2: lipoyl synthase (EC 2.8.1.8). Genes: lipA (C439_10795, I3R8Q5)
  [[Fe-S] cluster scaffold protein carrying a second [4Fe-4S](2+) cluster] + N(6)-octanoyl-L-lysyl-[protein] + 2 oxidized [2Fe-2S]-[ferredoxin] + 2 S-adenosyl-L-methionine + 4 H(+) = [[Fe-S] cluster scaffold protein] + N(6)-[(R)-dihydrolipoyl]-L-lysyl-[protein] + 4 Fe(3+) + 2 hydrogen sulfide + 2 5'-deoxyadenosine + 2 L-methionine + 2 reduced [2Fe-2S]-[ferredoxin] [RHEA:16585]
